Carnitine biosynthesis in Candida maltosa Xu316

Class: Amine and polyamine biosynthesis. Proteins placed by automatic annotation (unreviewed entries).

Member: trimethyllysine dioxygenase (EC 1.14.11.8). Genes: G210_3173 (M3JW12)
  N(6),N(6),N(6)-trimethyl-L-lysine + 2-oxoglutarate + O2 = (3S)-3-hydroxy-N(6),N(6),N(6)-trimethyl-L-lysine + succinate + CO2 [RHEA:14181]
